Organism: Rhizorhapis suberifaciens. Proteins placed by automatic annotation (unreviewed entries).

Member: enoyl-[acyl-carrier-protein] reductase (NADH) (EC 1.3.1.9). Genes: HNQ99_000583 (A0A840HQT6)
  a 2,3-saturated acyl-[ACP] + NAD(+) = a (2E)-enoyl-[ACP] + NADH + H(+) [RHEA:10240]
Member: beta-ketoacyl-[acyl-carrier-protein] synthase III (EC 2.3.1.180). Genes: fabH (HNQ99_001226, A0A840HS00)
  malonyl-[ACP] + acetyl-CoA + H(+) = 3-oxobutanoyl-[ACP] + CO2 + CoA [RHEA:12080]
Member: 3-oxoacyl-[acyl-carrier-protein] reductase (EC 1.1.1.100). Genes: HNQ99_001577 (A0A840HSX2)
  a (3R)-hydroxyacyl-[ACP] + NADP(+) = a 3-oxoacyl-[ACP] + NADPH + H(+) [RHEA:17397]
Member: beta-ketoacyl-[acyl-carrier-protein] synthase I (EC 2.3.1.41); beta-ketoacyl-[acyl-carrier-protein] synthase II (EC 2.3.1.179). Genes: HNQ99_001575 (A0A840HUK8)
  a fatty acyl-[ACP] + malonyl-[ACP] + H(+) = a 3-oxoacyl-[ACP] + holo-[ACP] + CO2 [RHEA:22836]
  (9Z)-hexadecenoyl-[ACP] + malonyl-[ACP] + H(+) = 3-oxo-(11Z)-octadecenoyl-[ACP] + holo-[ACP] + CO2 [RHEA:55040]
Other members. Genes: HNQ99_000986 (A0A840HS07), acpP (HNQ99_001576, A0A840HUA0)

Pathway: fatty acid biosynthesis (lipid metabolism) in Rhizorhapis suberifaciens.
